One subsystem of 16bestgem Chordaria linearis, a genome-scale metabolic model of Chordaria linearis: 6 reactions and 11 genes.

1. 5alpha-cholest-7-en-3beta-ol, NADH:oxygen 5-oxidoreductase
   lathosterol + 2 a ferrocytochrome b5 + dioxygen + 2 H+ → 7-dehydrocholesterol + 2 a ferricytochrome b5 + 2 H2O  (cytosol)
   Genes: (C_linearis_contig13_2536_1) or (C_linearis_contig97_17093_1)

2. Cholesterol:NADP+ delta7-oxidoreductase
   7-dehydrocholesterol + NADPH + H+ → cholesterol + NADP+  (cytosol)
   Genes: (C_linearis_contig48_11272_1) or (C_linearis_contig72_14892_1)

3. 24,25-dihydrolanosterol 14-demethylase
   24,25-dihydrolanosterol + 3 dioxygen + 3 a reduced [NADPH-hemoprotein reductase] → 4,4-dimethyl-5-α-cholesta-8,14-dien-3-β-ol + formate + 4 H2O + 3 an oxidized [NADPH-hemoprotein reductase] + H+  (cytosol)
   Genes: (C_linearis_contig17_4093_1 and C_linearis_contig24_6173_1 and C_linearis_contig24_6057_1 and C_linearis_contig17_4092_1) or (C_linearis_contig24_6057_1 and C_linearis_contig17_4092_1)

4. RXN66-14
   H+ + 4,4-dimethyl-5-α-cholesta-8,14-dien-3-β-ol + NADPH → 4,4-dimethyl-5α-cholesta-8-en-3β-ol + NADP+  (cytosol)
   Genes: (C_linearis_contig23_5907_1) or (C_linearis_contig42_10437_1)

5. C-4 methylsterol oxidase
   4,4-dimethyl-5α-cholesta-8-en-3β-ol + 3 dioxygen + 6 a ferrocytochrome b5 + 5 H+ → 4α-carboxy-4β-methyl-5α-cholesta-8-en-3β-ol + 6 a ferricytochrome b5 + 4 H2O  (cytosol)
   Genes: C_linearis_contig17_3935_1

6. 4α-methyl-cholesta-8-enol 4- monooxygenase
   4α-methyl-5α-cholesta-8-en-3-ol + 3 dioxygen + 6 a ferrocytochrome b5 + 5 H+ → 4α-carboxy-5α-cholesta-8-en-3β-ol + 6 a ferricytochrome b5 + 4 H2O  (cytosol)
   Genes: C_linearis_contig17_3935_1

Genes: C_linearis_contig13_2536_1, C_linearis_contig97_17093_1, C_linearis_contig17_4093_1, C_linearis_contig24_6173_1, C_linearis_contig24_6057_1, C_linearis_contig17_4092_1, C_linearis_contig17_3935_1, C_linearis_contig23_5907_1, C_linearis_contig42_10437_1, C_linearis_contig48_11272_1, C_linearis_contig72_14892_1

Subsystem: cholesterol biosynthesis II (via 24,25-dihydrolanosterol)